P2ry4
Organism: Rattus norvegicus (translated from human by orthology)
Evidence: text mining, prediction, high-throughput screens or automatic expansion of pathway diagrams; not curated as such by hand
Identifier: O35811
Protein name: P2Y purinoceptor 4

Text-mined or predicted regulation:
- Prkcb (Protein kinase C beta type) acts on P2ry4 [NetworKIN; PMID 17570479]
- A6IUK8 induces transcription of P2ry4 [ExTRI; PMID 16652159]
- Ezh2 induces transcription of P2ry4 [ExTRI; PMID 21399658]
- F7EYG9 induces transcription of P2ry4 [ExTRI; PMID 21399658]
- Myod1 induces transcription of P2ry4 [ExTRI; PMID 16652159]
- Tp53 (Cellular tumor antigen p53) induces transcription of P2ry4 [ExTRI; PMID 16652159]